# Propanoate metabolism - Anopheles nili
KEGG pathway anil00640
Organism: Anopheles nili (Eukaryotes > Animals > Insects > Diptera)
Genes are placed on KEGG's reference pathway by orthology. The organism may not use every step.
Only part of this genome's gene assignments is listed here.
Class: Metabolism > Carbohydrate metabolism

Malonate semialdehyde pathway, propanoyl-CoA => acetyl-CoA (module M00013, partly present)
1. Propanoyl-CoA <=> Propenoyl-CoA. Reaction R04432 or R12356.
2. Propenoyl-CoA <=> 3-Hydroxypropionyl-CoA. 3-Hydroxypropionyl-CoA <=> Propenoyl-CoA + H2O (R03045, EC 4.2.1.17). Catalysed by enoyl-CoA hydratase: Echs1 (128730538); enoyl-CoA hydratase / long-chain 3-hydroxyacyl-CoA dehydrogenase: Mtpalpha (128722657).
3. 3-Hydroxypropionyl-CoA => 3-Hydroxypropanoate. 3-Hydroxypropanoate + CoA <=> 3-Hydroxypropionyl-CoA + H2O (R03158, EC 3.1.2.4). Catalysed by 3-hydroxyisobutyryl-CoA hydrolase: Hibch (128731046).
4. 3-Hydroxypropanoate <=> 3-Oxopropanoate. Reaction R01608.
5. 3-Oxopropanoate => Acetyl-CoA. 3-Oxopropanoate + CoA + NAD+ <=> Acetyl-CoA + CO2 + NADH + H+ (R00705, EC 1.2.1.18, 1.2.1.27). Catalysed by malonate-semialdehyde dehydrogenase (acetylating) / methylmalonate-semialdehyde dehydrogenase: 128721459. Alternatively: 3-Oxopropanoate + CoA + NADP+ <=> Acetyl-CoA + CO2 + NADPH + H+ (R00706, EC 1.2.1.18). Catalysed by malonate-semialdehyde dehydrogenase (acetylating) / methylmalonate-semialdehyde dehydrogenase: 128721459.

Further reactions
- Propanoyl-CoA <=> Propionyladenylate. Propionyladenylate + CoA <=> AMP + Propanoyl-CoA (R00926, EC 6.2.1.1, 6.2.1.17). Catalysed by acetyl-CoA synthetase: AcCoAS (128725624); propionyl-CoA synthetase: 128731579.
- Propionyladenylate <=> Propanoate. ATP + Propanoate <=> Diphosphate + Propionyladenylate (R01354, EC 6.2.1.1, 6.2.1.17). Catalysed by acetyl-CoA synthetase: AcCoAS; propionyl-CoA synthetase: 128731579.
- Thiamin diphosphate + 2-Oxobutanoate => 2-(alpha-Hydroxypropyl)thiamine diphosphate. 2-Oxobutanoate + Thiamin diphosphate <=> 2-(alpha-Hydroxypropyl)thiamine diphosphate + CO2 (R10996, EC 1.2.4.4). Catalysed by 2-oxoisovalerate dehydrogenase E1 component subunit alpha: BckdhA (128730460); 2-oxoisovalerate dehydrogenase E1 component subunit beta: BckdhB (128723149).
- 2-(alpha-Hydroxypropyl)thiamine diphosphate + Enzyme N6-(lipoyl)lysine <=> Enzyme N6-(S-propyldihydrolipoyl)lysine + Thiamin diphosphate (R10997, EC 1.2.4.4). Catalysed by 2-oxoisovalerate dehydrogenase E1 component subunit alpha: BckdhA; 2-oxoisovalerate dehydrogenase E1 component subunit beta: BckdhB.
- Enzyme N6-(dihydrolipoyl)lysine => Enzyme N6-(lipoyl)lysine. Enzyme N6-(dihydrolipoyl)lysine + NAD+ <=> Enzyme N6-(lipoyl)lysine + NADH + H+ (R07618, EC 1.8.1.4). Catalysed by dihydrolipoyl dehydrogenase: 128720241.
- beta-Alanine <=> 3-Oxopropanoate. beta-Alanine + 2-Oxoglutarate <=> 3-Oxopropanoate + L-Glutamate (R00908, EC 2.6.1.19). Catalysed by 4-aminobutyrate aminotransferase / (S)-3-amino-2-methylpropionate transaminase: Gabat (128722863).
- Acetyl-CoA => Malonyl-CoA. ATP + Acetyl-CoA + HCO3- <=> ADP + Orthophosphate + Malonyl-CoA (R00742, EC 6.4.1.2). Catalysed by acetyl-CoA carboxylase / biotin carboxylase 1: ACC (128727398).
- (S)-Methylmalonate semialdehyde => Propanoyl-CoA. (S)-Methylmalonate semialdehyde + CoA + NAD+ <=> Propanoyl-CoA + CO2 + NADH + H+ (R00935, EC 1.2.1.27). Catalysed by malonate-semialdehyde dehydrogenase (acetylating) / methylmalonate-semialdehyde dehydrogenase: 128721459.
- Succinate <=> Succinyl-CoA. GTP + Succinate + CoA <=> GDP + Orthophosphate + Succinyl-CoA (R00432, EC 6.2.1.4). Catalysed by succinyl-CoA synthetase alpha subunit: Scsalpha1 (128721907); succinyl-CoA synthetase beta subunit: ScsbetaA (128725640).
- 2-Hydroxybutanoic acid <=> 2-Oxobutanoate. 2-Hydroxybutanoic acid + NAD+ <=> 2-Oxobutanoate + NADH + H+ (R01000, EC 1.1.1.27). Catalysed by L-lactate dehydrogenase: 128727385.
